Peptidoglycan biosynthesis - Thermanaerosceptrum fracticalcis
KEGG pathway tfr00550
Organism: Thermanaerosceptrum fracticalcis (Prokaryotes > Bacteria > Clostridia > Thermanaerosceptrum)
The steps and any description are KEGG's general ones. This genome's genes are matched to them by orthology.
Class: Metabolism > Glycan biosynthesis and metabolism

Peptidoglycan is a macromolecule made of long aminosugar strands cross-linked by short peptides. It forms the cell wall in bacteria surrounding the cytoplasmic membrane. The glycan strands are typically comprised of repeating N-acetylglucosamine (GlcNAc) and N-acetylmuramic acid (MurNAc) disaccharides. Each MurNAc is linked to a peptide of three to five amino acid residues. Disaccharide subunits are first assembled on the cytoplasmic side of the bacterial membrane on a polyisoprenoid anchor (lipid I and II). Polymerization of disaccharide subunits by transglycosylases and cross-linking of glycan strands by transpeptidases occur on the other side of the membrane. Bacterial cell wall biosynthesis inhibitors form a major class of antibiotics.

Reactions
* UDP-N-acetyl-alpha-D-glucosamine => UDP-N-acetyl-3-(1-carboxyvinyl)-D-glucosamine. Phosphoenolpyruvate + UDP-N-acetyl-alpha-D-glucosamine <=> UDP-N-acetyl-3-(1-carboxyvinyl)-D-glucosamine + Orthophosphate (R00660, EC 2.5.1.7). Catalysed by UDP-N-acetylglucosamine 1-carboxyvinyltransferase: murA (BR63_02350), murA (BR63_12405).
* UDP-N-acetyl-3-(1-carboxyvinyl)-D-glucosamine => UDP-N-acetylmuramate. UDP-N-acetylmuramate + NAD+ <=> UDP-N-acetyl-3-(1-carboxyvinyl)-D-glucosamine + NADH + H+ (R03191, EC 1.3.1.98). Catalysed by UDP-N-acetylmuramate dehydrogenase: murB (BR63_02345).
* UDP-N-acetylmuramate => UDP-N-acetylmuramoyl-L-alanine. ATP + UDP-N-acetylmuramate + L-Alanine <=> ADP + Orthophosphate + UDP-N-acetylmuramoyl-L-alanine (R03193, EC 6.3.2.8). Catalysed by UDP-N-acetylmuramate--alanine ligase: BR63_02340.
* UDP-N-acetylmuramoyl-L-alanine => UDP-N-acetylmuramoyl-L-alanyl-D-glutamate. ATP + UDP-N-acetylmuramoyl-L-alanine + D-Glutamate <=> ADP + Orthophosphate + UDP-N-acetylmuramoyl-L-alanyl-D-glutamate (R02783, EC 6.3.2.9). Catalysed by UDP-N-acetylmuramoylalanine--D-glutamate ligase: BR63_02325.
* UDP-N-acetylmuramoyl-L-alanyl-gamma-D-glutamyl-L-lysine + D-Alanyl-D-alanine => UDPMurNAc(oyl-L-Ala-D-gamma-Glu-L-Lys-D-Ala-D-Ala). ATP + UDP-N-acetylmuramoyl-L-alanyl-gamma-D-glutamyl-L-lysine + D-Alanyl-D-alanine <=> ADP + Orthophosphate + UDPMurNAc(oyl-L-Ala-D-gamma-Glu-L-Lys-D-Ala-D-Ala) (R04573, EC 6.3.2.10). Catalysed by UDP-N-acetylmuramoyl-tripeptide--D-alanyl-D-alanine ligase: murF (BR63_02315).
* UDPMurNAc(oyl-L-Ala-D-gamma-Glu-L-Lys-D-Ala-D-Ala) + di-trans,poly-cis-Undecaprenyl phosphate => MurAc(oyl-L-Ala-D-gamma-Glu-L-Lys-D-Ala-D-Ala)-diphospho-undecaprenol. UDPMurNAc(oyl-L-Ala-D-gamma-Glu-L-Lys-D-Ala-D-Ala) + di-trans,poly-cis-Undecaprenyl phosphate <=> UMP + MurAc(oyl-L-Ala-D-gamma-Glu-L-Lys-D-Ala-D-Ala)-diphospho-undecaprenol (R05629, EC 2.7.8.13). Catalysed by phospho-N-acetylmuramoyl-pentapeptide-transferase: BR63_02320.
* MurAc(oyl-L-Ala-D-gamma-Glu-L-Lys-D-Ala-D-Ala)-diphospho-undecaprenol => Undecaprenyl-diphospho-N-acetylmuramoyl-(N-acetylglucosamine)-L-alanyl-gamma-D-glutamyl-L-lysyl-D-alanyl-D-alanine. MurAc(oyl-L-Ala-D-gamma-Glu-L-Lys-D-Ala-D-Ala)-diphospho-undecaprenol + UDP-N-acetyl-alpha-D-glucosamine <=> Undecaprenyl-diphospho-N-acetylmuramoyl-(N-acetylglucosamine)-L-alanyl-gamma-D-glutamyl-L-lysyl-D-alanyl-D-alanine + UDP (R05662, EC 2.4.1.227). Catalysed by UDP-N-acetylglucosamine--N-acetylmuramyl-(pentapeptide) pyrophosphoryl-undecaprenol N-acetylglucosamine transferase: murG (BR63_02335).
* UDP-N-acetylmuramoyl-L-alanyl-D-glutamate => UDP-N-acetylmuramoyl-L-alanyl-gamma-D-glutamyl-meso-2,6-diaminopimelate. ATP + UDP-N-acetylmuramoyl-L-alanyl-D-glutamate + meso-2,6-Diaminoheptanedioate <=> ADP + Orthophosphate + UDP-N-acetylmuramoyl-L-alanyl-gamma-D-glutamyl-meso-2,6-diaminopimelate (R02788, EC 6.3.2.13). Catalysed by UDP-N-acetylmuramoyl-L-alanyl-D-glutamate--2,6-diaminopimelate ligase: BR63_02310.
* UDP-N-acetylmuramoyl-L-alanyl-gamma-D-glutamyl-meso-2,6-diaminopimelate + D-Alanyl-D-alanine => UDP-N-acetylmuramoyl-L-alanyl-D-glutamyl-6-carboxy-L-lysyl-D-alanyl-D-alanine. ATP + UDP-N-acetylmuramoyl-L-alanyl-gamma-D-glutamyl-meso-2,6-diaminopimelate + D-Alanyl-D-alanine <=> ADP + Orthophosphate + UDP-N-acetylmuramoyl-L-alanyl-D-glutamyl-6-carboxy-L-lysyl-D-alanyl-D-alanine (R04617, EC 6.3.2.10). Catalysed by UDP-N-acetylmuramoyl-tripeptide--D-alanyl-D-alanine ligase: murF.
* UDP-N-acetylmuramoyl-L-alanyl-D-glutamyl-6-carboxy-L-lysyl-D-alanyl-D-alanine + di-trans,poly-cis-Undecaprenyl phosphate => Undecaprenyl-diphospho-N-acetylmuramoyl-L-alanyl-D-glutamyl-meso-2,6-diaminopimeloyl-D-alanyl-D-alanine. UDP-N-acetylmuramoyl-L-alanyl-D-glutamyl-6-carboxy-L-lysyl-D-alanyl-D-alanine + di-trans,poly-cis-Undecaprenyl phosphate <=> UMP + Undecaprenyl-diphospho-N-acetylmuramoyl-L-alanyl-D-glutamyl-meso-2,6-diaminopimeloyl-D-alanyl-D-alanine (R05630, EC 2.7.8.13). Catalysed by phospho-N-acetylmuramoyl-pentapeptide-transferase: BR63_02320.
* Undecaprenyl-diphospho-N-acetylmuramoyl-L-alanyl-D-glutamyl-meso-2,6-diaminopimeloyl-D-alanyl-D-alanine => Undecaprenyl-diphospho-N-acetylmuramoyl-(N-acetylglucosamine)-L-alanyl-D-glutamyl-meso-2,6-diaminopimeloyl-D-alanyl-D-alanine. Undecaprenyl-diphospho-N-acetylmuramoyl-L-alanyl-D-glutamyl-meso-2,6-diaminopimeloyl-D-alanyl-D-alanine + UDP-N-acetyl-alpha-D-glucosamine <=> Undecaprenyl-diphospho-N-acetylmuramoyl-(N-acetylglucosamine)-L-alanyl-D-glutamyl-meso-2,6-diaminopimeloyl-D-alanyl-D-alanine + UDP (R05032, EC 2.4.1.227). Catalysed by UDP-N-acetylglucosamine--N-acetylmuramyl-(pentapeptide) pyrophosphoryl-undecaprenol N-acetylglucosamine transferase: murG.
* UDP-N-acetyl-3-(1-carboxyvinyl)-D-glucosamine => UDP-N-acetylmuramate. UDP-N-acetylmuramate + NADP+ <=> UDP-N-acetyl-3-(1-carboxyvinyl)-D-glucosamine + NADPH + H+ (R03192, EC 1.3.1.98). Catalysed by UDP-N-acetylmuramate dehydrogenase: murB.
* D-Alanine <=> D-Alanyl-D-alanine. ATP + 2 D-Alanine <=> ADP + Orthophosphate + D-Alanyl-D-alanine (R01150, EC 6.3.2.4). Catalysed by D-alanine-D-alanine ligase: BR63_04425.
* di-trans,poly-cis-Undecaprenol => di-trans,poly-cis-Undecaprenyl phosphate. ATP + di-trans,poly-cis-Undecaprenol <=> ADP + di-trans,poly-cis-Undecaprenyl phosphate (R05626, EC 2.7.1.66). Catalysed by undecaprenol kinase: BR63_07305.
* trans,trans-Farnesyl diphosphate => di-trans,poly-cis-Undecaprenyl diphosphate. trans,trans-Farnesyl diphosphate + 8 Isopentenyl diphosphate <=> di-trans,poly-cis-Undecaprenyl diphosphate + 8 Diphosphate (R06447, EC 2.5.1.31). Catalysed by undecaprenyl diphosphate synthase: BR63_05070, BR63_18220.
* di-trans,poly-cis-Undecaprenyl diphosphate => di-trans,poly-cis-Undecaprenyl phosphate. di-trans,poly-cis-Undecaprenyl diphosphate + H2O <=> di-trans,poly-cis-Undecaprenyl phosphate + Orthophosphate (R05627, EC 3.6.1.27). Catalysed by undecaprenyl-diphosphatase: BR63_10440; undecaprenyl-diphosphatase: BR63_15200.

Other genes on the map
* ftsW (BR63_02330): putative lipid II flippase FtsW [K03588; EC 2.4.99.28]
* BR63_02440: PBP1A family penicillin-binding protein [K05366; EC 2.4.99.28, 3.4.16.4]
* BR63_15670: penicillin-binding protein 2 [K05515; EC 3.4.16.4]
* rodA (BR63_15690): rod shape-determining protein RodA [K05837; EC 2.4.99.28]
* BR63_04085: D-alanyl-D-alanine carboxypeptidase [K07258; EC 3.4.16.4]
* BR63_04950: D-alanyl-D-alanine carboxypeptidase [K07258; EC 3.4.16.4]
* BR63_07535: D-alanyl-D-alanine carboxypeptidase [K07258; EC 3.4.16.4]
* BR63_02305: stage V sporulation protein D [K08384]
